A KEGG organism pathway
Organism: Uncinocarpus reesii (Eukaryotes > Fungi > Ascomycetes > Eurotiomycetes)
Genes are placed on KEGG's reference pathway by orthology. The organism may not use every step.

Reaction sequence 1 (genes listed for only part of it)
1. GTP => Formamidopyrimidine nucleoside triphosphate. GTP + H2O <=> Formamidopyrimidine nucleoside triphosphate (R00428, EC 3.5.4.16). Catalysed by GTP cyclohydrolase IA: UREG_03910, UREG_05514.
2. Formamidopyrimidine nucleoside triphosphate => 2,5-Diaminopyrimidine nucleoside triphosphate. Formamidopyrimidine nucleoside triphosphate + H2O <=> 2,5-Diaminopyrimidine nucleoside triphosphate + Formate (R05046, EC 3.5.4.16). Catalysed by GTP cyclohydrolase IA: UREG_03910, UREG_05514.
3. 2,5-Diaminopyrimidine nucleoside triphosphate <=> 2,5-Diamino-6-(5'-triphosphoryl-3',4'-trihydroxy-2'-oxopentyl)-amino-4-oxopyrimidine (R05048, EC 3.5.4.16). Catalysed by GTP cyclohydrolase IA: UREG_03910, UREG_05514.
4. 2,5-Diamino-6-(5'-triphosphoryl-3',4'-trihydroxy-2'-oxopentyl)-amino-4-oxopyrimidine => 7,8-Dihydroneopterin 3'-triphosphate. 7,8-Dihydroneopterin 3'-triphosphate + H2O <=> 2,5-Diamino-6-(5'-triphosphoryl-3',4'-trihydroxy-2'-oxopentyl)-amino-4-oxopyrimidine (R04639, EC 3.5.4.16). Catalysed by GTP cyclohydrolase IA: UREG_03910, UREG_05514.
5. 7,8-Dihydroneopterin 3'-triphosphate => Dihydroneopterin phosphate. Reaction R04638. No gene is listed for this step.
6. Dihydroneopterin phosphate => 7,8-Dihydroneopterin. Reaction R04621. No gene is listed for this step.
  Alternative to steps 5-6: 7,8-Dihydroneopterin 3'-triphosphate => 7,8-Dihydroneopterin. 7,8-Dihydroneopterin 3'-triphosphate + 3 H2O <=> 7,8-Dihydroneopterin + 3 Orthophosphate (R04620, EC 3.1.3.1). Catalysed by alkaline phosphatase: UREG_01769; alkaline phosphatase D: UREG_03848, UREG_06522, UREG_07266.
7. 7,8-Dihydroneopterin => 6-(Hydroxymethyl)-7,8-dihydropterin. Reaction R03504. No gene is listed for this step.
8. 6-(Hydroxymethyl)-7,8-dihydropterin => 6-Hydroxymethyl-7,8-dihydropterin diphosphate. ATP + 6-(Hydroxymethyl)-7,8-dihydropterin <=> AMP + 6-Hydroxymethyl-7,8-dihydropterin diphosphate (R03503, EC 2.7.6.3). Catalysed by 2-amino-4-hydroxy-6-hydroxymethyldihydropteridine diphosphokinase / dihydropteroate synthase: UREG_02157.
9. From the product of step 7: 6-(Hydroxymethyl)-7,8-dihydropterin => Dihydropteroate. 6-(Hydroxymethyl)-7,8-dihydropterin + 4-Aminobenzoate <=> Dihydropteroate + H2O (R03066, EC 2.5.1.15). Catalysed by 2-amino-4-hydroxy-6-hydroxymethyldihydropteridine diphosphokinase / dihydropteroate synthase: UREG_02157.
10. From the product of step 8: 6-Hydroxymethyl-7,8-dihydropterin diphosphate => Dihydropteroate. 6-Hydroxymethyl-7,8-dihydropterin diphosphate + 4-Aminobenzoate <=> Diphosphate + Dihydropteroate (R03067, EC 2.5.1.15). Catalysed by 2-amino-4-hydroxy-6-hydroxymethyldihydropteridine diphosphokinase / dihydropteroate synthase: UREG_02157.
11. Dihydropteroate => Dihydrofolate. ATP + Dihydropteroate + L-Glutamate <=> ADP + Orthophosphate + Dihydrofolate (R02237, EC 6.3.2.12, 6.3.2.17). Catalysed by folylpolyglutamate synthase: UREG_02756, UREG_02908; dihydrofolate synthase: UREG_05543.
12. Dihydrofolate <=> Tetrahydrofolate. Tetrahydrofolate + NAD+ <=> Dihydrofolate + NADH + H+ (R00936, EC 1.5.1.3). Catalysed by dihydrofolate reductase: UREG_00769. Alternatively: Tetrahydrofolate + NADP+ <=> Dihydrofolate + NADPH + H+ (R00939, EC 1.5.1.3). Catalysed by dihydrofolate reductase: UREG_00769.

Reaction sequence 2 (genes listed for only part of it)
1. GTP => (8S)-3',8-Cyclo-7,8-dihydroguanosine 5'-triphosphate. GTP + S-Adenosyl-L-methionine + Reduced acceptor <=> (8S)-3',8-Cyclo-7,8-dihydroguanosine 5'-triphosphate + 5'-Deoxyadenosine + L-Methionine + Acceptor (R09394, EC 4.1.99.22). Catalysed by GTP 3',8-cyclase: UREG_02899.
2. (8S)-3',8-Cyclo-7,8-dihydroguanosine 5'-triphosphate => Precursor Z. Reaction R11372. No gene is listed for this step.
3. Precursor Z => Molybdopterin. Precursor Z + 2 Thiocarboxy-[sulfur-carrier protein] <=> Molybdopterin + 2 Sulfur-carrier protein (R09395, EC 2.8.1.12). Catalysed by molybdopterin synthase catalytic subunit: UREG_07878.
4. Molybdopterin => Adenylated molybdopterin. ATP + Molybdopterin <=> Diphosphate + Adenylated molybdopterin (R09726, EC 2.7.7.75). Catalysed by gephyrin: UREG_00344.
5. Adenylated molybdopterin => Molybdoenzyme molybdenum cofactor. Adenylated molybdopterin + Molybdate <=> Molybdoenzyme molybdenum cofactor + AMP + H2O (R09735, EC 2.10.1.1). Catalysed by gephyrin: UREG_00344.

Further reactions
  GTP => 2,5-Diamino-6-(5-phospho-D-ribosylamino)pyrimidin-4(3H)-one. GTP + 4 H2O <=> Formate + 2,5-Diamino-6-(5-phospho-D-ribosylamino)pyrimidin-4(3H)-one + 2 Orthophosphate (R00425, EC 3.5.4.25). Catalysed by GTP cyclohydrolase II: UREG_04454.
  4-(beta-D-Ribofuranosyl)aniline 5'-phosphate + 6-Hydroxymethyl-7,8-dihydropterin diphosphate => N-[(7,8-Dihydropterin-6-yl)methyl]-4-(beta-D-ribofuranosyl)aniline 5'-phosphate. 6-Hydroxymethyl-7,8-dihydropterin diphosphate + 4-(beta-D-Ribofuranosyl)aniline 5'-phosphate <=> N-[(7,8-Dihydropterin-6-yl)methyl]-4-(beta-D-ribofuranosyl)aniline 5'-phosphate + Diphosphate (R10339, EC 2.5.1.105). Catalysed by 7,8-dihydropterin-6-yl-methyl-4-(beta-D-ribofuranosyl)aminobenzene 5'-phosphate synthase: UREG_01601.
  Dihydrofolate <=> Folate. Dihydrofolate + NAD+ <=> Folate + NADH + H+ (R02235, EC 1.5.1.3). Catalysed by dihydrofolate reductase: UREG_00769.
  Folate => Tetrahydrofolate. Tetrahydrofolate + 2 NAD+ <=> Folate + 2 NADH + 2 H+ (R00937, EC 1.5.1.3). Catalysed by dihydrofolate reductase: UREG_00769.
  Tetrahydrofolate <=> THF-L-glutamate. ATP + Tetrahydrofolate + L-Glutamate <=> ADP + Orthophosphate + THF-L-glutamate (R00942, EC 6.3.2.17). Catalysed by folylpolyglutamate synthase: UREG_02756, UREG_02908.
  Folate => Tetrahydrofolate. Tetrahydrofolate + 2 NADP+ <=> Folate + 2 NADPH + 2 H+ (R00940, EC 1.5.1.3). Catalysed by dihydrofolate reductase: UREG_00769.
  Dihydrofolate <=> Folate. Dihydrofolate + NADP+ <=> Folate + NADPH + H+ (R02236, EC 1.5.1.3). Catalysed by dihydrofolate reductase: UREG_00769.
  4a-Hydroxytetrahydrobiopterin => Dihydrobiopterin. 4a-Hydroxytetrahydrobiopterin <=> Dihydrobiopterin + H2O (R04734, EC 4.2.1.96). Catalysed by 4a-hydroxytetrahydrobiopterin dehydratase: UREG_02576.
  7,8-Dihydrobiopterin => Tetrahydrobiopterin. Tetrahydrobiopterin + NADP+ <=> 7,8-Dihydrobiopterin + NADPH + H+ (R11765, EC 1.5.1.3). Catalysed by dihydrofolate reductase: UREG_00769.
  Molybdoenzyme molybdenum cofactor => Thio-molybdenum cofactor. Molybdoenzyme molybdenum cofactor + L-Cysteine + Reduced acceptor + H+ <=> Thio-molybdenum cofactor + L-Alanine + H2O + Acceptor (R11583, EC 2.8.1.9). Catalysed by molybdenum cofactor sulfurtransferase: UREG_02511.
  Chorismate => 4-Amino-4-deoxychorismate. Chorismate + L-Glutamine <=> 4-Amino-4-deoxychorismate + L-Glutamate (R01716, EC 2.6.1.85). Catalysed by para-aminobenzoate synthetase: UREG_03054, UREG_07071.
  4-Amino-4-deoxychorismate => 4-Aminobenzoate. 4-Amino-4-deoxychorismate <=> 4-Aminobenzoate + Pyruvate (R05553, EC 4.1.3.38). Catalysed by 4-amino-4-deoxychorismate lyase: UREG_06125, UREG_06126.
  THF-polyglutamate <=> THF-polyglutamate. ATP + THF-polyglutamate(n) + L-Glutamate <=> ADP + Orthophosphate + THF-polyglutamate(n+1) (R04241, EC 6.3.2.17). Catalysed by folylpolyglutamate synthase: UREG_02756, UREG_02908.

The pathway described above: Folate biosynthesis - Uncinocarpus reesii
KEGG pathway ure00790
Class: Metabolism > Metabolism of cofactors and vitamins
